Biotin biosynthesis in Sulfuriroseicoccus oceanibius

Class: Cofactor biosynthesis. Proteins placed by automatic annotation (unreviewed entries).

Sub-pathway: 7,8-diaminononanoate from 8-amino-7-oxononanoate (SAM route)
Step 1 of 1: adenosylmethionine--8-amino-7-oxononanoate transaminase (EC 2.6.1.62). Genes: bioA (G3M56_003955, A0A6B3LAW1)
  (8S)-8-amino-7-oxononanoate + S-adenosyl-L-methionine = S-adenosyl-4-methylsulfanyl-2-oxobutanoate + (7R,8S)-7,8-diammoniononanoate [RHEA:16861]

Sub-pathway: biotin from 7,8-diaminononanoate
Step 1 of 2: dethiobiotin synthase (EC 6.3.3.3). Genes: bioD (G3M56_001975, A0A6B3LES6)
  (7R,8S)-7,8-diammoniononanoate + CO2 + ATP = (4R,5S)-dethiobiotin + ADP + phosphate + 3 H(+) [RHEA:15805]
Step 2 of 2: biotin synthase (EC 2.8.1.6). Genes: bioB (G3M56_004930, A0A6B3L864)
  (4R,5S)-dethiobiotin + (sulfur carrier)-SH + 2 reduced [2Fe-2S]-[ferredoxin] + 2 S-adenosyl-L-methionine = (sulfur carrier)-H + biotin + 2 5'-deoxyadenosine + 2 L-methionine + 2 oxidized [2Fe-2S]-[ferredoxin] [RHEA:22060]
